MapMan bin: Protein translocation > mitochondrion > outer mitochondrion membrane SAM insertion system > component Metaxin
Species: Asparagus officinalis
Database: MapMan bin assignment (PLAZA 5.0)
Identifier: 23.2.2.2
Parent bin: Protein translocation > mitochondrion > outer mitochondrion membrane SAM insertion system

Genes assigned to this bin (2):
- evm.TU.AsparagusV1_Unassigned.286.V1.1
- evm.TU.AsparagusV1_Unassigned.407.V1.1
